Secologanin and strictosidine biosynthesis

Organism: Vigna radiata
Source: Plant Reactome R-VRA-1119438; GO: terpenoid biosynthetic process (GO:0016114)

Inferred computationally, by protein orthology, from the curated rice pathway; names of forms and residue numbers follow that pathway's proteins.

Parent pathway: Secondary metabolism

Steps in order:

1. Aromatic-L-amino-acid decarboxylase
L-Trp => CO2 + tryptamine
Compartment: cytosol
Catalysed by: Tryptophan decarboxylase, aromatic-L-amino-acid decarboxylase activity (EC 4.1.1.28)
Where:
  L-Trp = L-tryptophan zwitterion
  Tryptophan decarboxylase = any of LOC106775283, LOC106756693
Next: step 2
Leads on, in another pathway, to: tryptamine+H2O+O2->ammonia+indole acetaldehyde+H2O2 (in IAA biosynthesis I); tryptamine+O2+NADPH->N-hydroxyl-tryptamine+H2O+NADP+ (in IAA biosynthesis I)

2. Strictosidine synthase
tryptamine + secologanin => strictosidine + H2O
Compartment: cytosol
Catalysed by: strictosidine synthase, strictosidine synthase activity (EC 3.5.99.13)
Where:
  strictosidine = 3alpha(S)-strictosidine
  strictosidine synthase = any of LOC106765657, LOC106768313, LOC106776780, LOC106759914, Vradi0154s00240

Participating genes (7): LOC106756693, LOC106759914, LOC106765657, LOC106768313, LOC106775283, LOC106776780, Vradi0154s00240